UDP-alpha-D-glucuronate biosynthesis in Streptomyces azureus

Class: Nucleotide-sugar biosynthesis. Proteins placed by automatic annotation (unreviewed entries).

Sub-pathway: UDP-alpha-D-glucuronate from UDP-alpha-D-glucose
Step 1 of 1: UDP-glucose 6-dehydrogenase (EC 1.1.1.22). Genes: SAZU_4941 (A0A0K8PQR5)
  UDP-alpha-D-glucose + 2 NAD(+) + H2O = UDP-alpha-D-glucuronate + 2 NADH + 3 H(+) [RHEA:23596]
